PlantSEED subsystem: Starch degradation

Organism: Carica papaya. PlantSEED functional roles with their genes and reactions; genes were assigned by protein similarity to curated Arabidopsis enzymes.

Hexokinase (EC 2.7.1.1)
  genes: evm.model.supercontig_84.20, evm.model.supercontig_25.19, evm.model.supercontig_78.23
  ATP + beta-D-Glucose <=> ADP + H+ + beta-D-Glucose 6-phosphate
  ATP + MANNOSE <=> ADP + H+ + D-mannose-6-phosphate
  ATP + alpha-D-Galactose <=> ADP + H+ + D-Galactose 1-phosphate
  ATP + alpha-D-Glucose <=> ADP + H+ + alpha-D-Glucose 6-phosphate
  ATP + beta-D-Fructose <=> ADP + H+ + beta-D-Fructose 6-phosphate
1,4-alpha-glucan phosphorylase (EC 2.4.1.1)
  genes: evm.model.supercontig_14.158, evm.model.supercontig_27.5, evm.model.supercontig_112.64
  Phosphate => Glucose-1-phosphate
Phosphoglucomutase (EC 5.4.2.2)
  genes: evm.model.supercontig_2.232, evm.model.supercontig_4.193
  Glucose-1-phosphate <=> alpha-D-Glucose 6-phosphate
Beta-amylase (EC 3.2.1.2)
  genes: evm.model.supercontig_24.41, evm.model.supercontig_12.148, evm.model.supercontig_18.253, evm.model.supercontig_18.252, evm.model.supercontig_16.112, evm.model.supercontig_59.40
  H2O + CPD-13198 <=> Maltose + Amylopectin
  H2O => Maltose
  H2O => alpha-Maltose
  H2O + CPD-13198 <=> Maltose + Branched-Unphos-Amylopectin-Tails
Starch, water dikinase (EC 2.7.9.4)
  genes: evm.model.supercontig_69.90
  H2O + ATP + Starch <=> Phosphate + AMP + 6-Phosphogluco-Amylopectins
Phosphoglucan, water dikinase (EC 2.7.9.5)
  genes: evm.model.supercontig_8.311, evm.model.supercontig_502.2
  H2O + ATP + 6-Phosphogluco-Amylopectins <=> Phosphate + AMP + 6-Phosphoglc-3-Phosphoglc-Amylopectins
4-alpha-glucanotransferase (amylomaltase) (EC 2.4.1.25)
  genes: evm.model.supercontig_92.60, evm.model.supercontig_196.11
  alpha-D-Glucose + Long-linear-glucans <=> 2 Short-glucans
  D-Glucose => Amylotriose
Alpha-amylase (EC 3.2.1.1)
  genes: evm.model.supercontig_49.17, evm.model.supercontig_49.22, evm.model.supercontig_5.271, evm.model.supercontig_14.168
  H2O + Long-linear-glucans <=> Short-glucans
  H2O + Starch <=> Large-branched-glucans
Starch debranching enzyme, pullulanase (EC 3.2.1.142)
  genes: evm.model.supercontig_53.158, evm.model.supercontig_53.156
  H2O + Large-branched-glucans <=> Long-linear-glucans
Alpha-glucosidase (EC 3.2.1.20)
  genes: evm.model.supercontig_71.52, evm.model.supercontig_71.57, evm.TU.contig_48289.1, evm.model.supercontig_71.50
  H2O + alpha-Maltose <=> 2 alpha-D-Glucose
Phosphoglucan phosphatase DSP4/SEX4 (EC 3.1.3.-)
  genes: evm.model.supercontig_128.70
  H2O + 6-Phosphogluco-Amylopectins <=> Phosphate + CPD-13198
Starch debranching enzyme, isoamylase (EC 3.2.1.68)
  genes: evm.model.supercontig_115.45, evm.model.supercontig_36.185
  H2O + Branched-Unphos-Amylopectin-Tails <=> Amylopectin + Linear-Malto-Oligosaccharides

Class: Carbohydrates

MetaCyc pathways covered: starch degradation II